Multi-process regulation > phosphatidylinositol and inositol phosphate system > biosynthesis > phosphatidylinositol kinase activities > phosphatidylinositol 3,5-bisphosphate biosynthesis scaffold protein (VAC14)
Hordeum vulgare, MapMan bin assignment (PLAZA 5.0)

Identifier: 27.5.1.4.5
Parent bin: Multi-process regulation > phosphatidylinositol and inositol phosphate system > biosynthesis > phosphatidylinositol kinase activities

Genes assigned to this bin (1):
- Horvu_MOREX_4H01G377100
